Clusters of the STRING functional association network
Organism: Cricetulus griseus
Each line gives the genes, then the name.

I79_000271, Atp1b3, I79_002357, Atp1b2, Plscr3, Atp2c1, I79_004283, I79_005534, Atp1a2, Atp8a2, Atp1a1, Atp11c, Tmem30a, Atp11a, Atp2b1, I79_011367, Atp2b4, I79_013722, I79_013797, I79_013940, I79_013976, Atp10d, Blzf1, Atp10a, Tmem30b, I79_016917, I79_019472, Atp8a1, Fxyd6, I79_024413, I79_024789, Atp11b -> Ion transport by P-type ATPases
I79_000271, Atp1b3, I79_002357, Atp1b2, Atp2c1, I79_004283, Atp1a2, Atp1a1, Atp2b1, I79_011367, Atp2b4, I79_013722, I79_013797, I79_013976, Blzf1, I79_016917, Fxyd6 -> P-type ion transporter activity
I79_000271, Atp1b3, I79_002357, Atp1b2, Atp1a2, Atp1a1, I79_013722, I79_013797, I79_013976, Blzf1, I79_016917, Fxyd6 -> Cation transporting ATPase, C-terminus, and Sodium / potassium ATPase beta chain
Atp1b3, Atp1b2, Atp1a2, Atp1a1, I79_013797, I79_016917, Fxyd6 -> P-type sodium transporter activity, and Negative regulation of connective tissue replacement
Atp2c1, I79_004283, Atp2b1, I79_011367, Atp2b4 -> Calcium ion export, and Golgi calcium ion transport
Plscr3, Atp8a2, Atp11c, Tmem30a, Atp11a, Atp10d, Atp10a, Tmem30b, I79_019472, Atp8a1, I79_024413, I79_024789, Atp11b -> Phospholipid-translocating ATPase complex
Atp11c, Tmem30a, Atp10d, Atp8a1, I79_024789 -> Aminophospholipid translocation
Atp8b2, Cnbp, Rbm3, I79_015061, I79_015062 -> Lead ion binding, and RBM3/CIRBP, RNA recognition motif
Dop1a, I79_000911, Mon2, Slc66a2, I79_008276, I79_014639, Morc3, Slc35f2, Lratd1, I79_021734 -> Mixed, incl. Protein dopey, and Scd6-like Sm domain
Dop1a, I79_000911, Mon2, Slc66a2, I79_008276 -> Protein dopey, and Cytoskeletal regulatory protein binding
Znf462, I79_001654, I79_001660, I79_003235, Dnajc13, Exd1, Tmem230, Art4, Lancl1, Vps13c, Tmem175, Slc25a1, Znf248, Rims4, I79_012146, I79_014480, I79_014481, I79_014482, Pcyox1, Tmem130, Arrdc3, Pcyox1l, Tmem134, Zdhhc24, I79_018609, I79_021637, Atp13a2, I79_022284 -> Mixed, incl. Transmembrane protein 230/134, and Intermembrane lipid transfer protein VPS13B
I79_001654, I79_001660, I79_003235, Dnajc13, Tmem230, Vps13c, Tmem175, I79_014480, I79_014481, I79_014482, Tmem130, Tmem134, I79_018609, I79_021637, Atp13a2, I79_022284 -> Mixed, incl. Transmembrane protein 230/134, and Intermembrane lipid transfer protein VPS13B
I79_003235, Dnajc13, Vps13c, I79_014480, I79_014481, I79_014482, Tmem134, I79_021637, Atp13a2, I79_022284 -> Mixed, incl. Intermembrane lipid transfer protein VPS13B, and Spermine transport
I79_003235, Dnajc13, Vps13c, Atp13a2, I79_022284 -> Spermine transport, and DnaJ homologue subfamily C, GRV2/DNAJC13
I79_014480, I79_014481, I79_014482, Tmem134, I79_021637 -> Intermembrane lipid transfer protein VPS13B, and Dense core granule lumen
Znf462, Exd1, Art4, Lancl1, Slc25a1, Znf248, Rims4, I79_012146, Pcyox1, Arrdc3, Pcyox1l, Zdhhc24 -> Mixed, incl. Prenylcysteine lyase, and PET complex
Znf462, Exd1, Slc25a1, Znf248, Zdhhc24 -> Mixed, incl. PET complex, and Tricarboxylic acid transmembrane transport
Art4, Lancl1, Rims4, I79_012146, Pcyox1 -> Mixed, incl. Prenylcysteine lyase, and LanC-like protein, eukaryotic
I79_007521, H671_1g1478, Tchp, I79_012142, CUNH2orf68, Ormdl2, Tmem251, I79_020077, I79_020313, Adam8, Paqr4, Pwwp2b -> Mostly uncharacterized, incl. alpha9-beta1 integrin-ADAM8 complex, and NuRD complex binding
I79_007521, Ormdl2, I79_020077, I79_020313, Adam8 -> Mixed, incl. alpha9-beta1 integrin-ADAM8 complex, and ORMDL family
Minar1, Slc8a3, Tmtc2, I79_006021, Dstyk, I79_010582, Pitpnm3, I79_013740, I79_014629, I79_017046, Dusp18, I79_018524, I79_022990, I79_024505, I79_022993, I79_025830 -> Mixed, incl. Synthesis of PI, and Sodium/calcium exchanger protein
Minar1, Slc8a3, Tmtc2, Dstyk, I79_010582, Pitpnm3, I79_013740, I79_014629, I79_017046, Dusp18, I79_018524 -> Mixed, incl. Synthesis of PI, and Sodium/calcium exchanger protein
Stt3b, Sec61a2, I79_002493, I79_002617, Rpn2, Ssr3, I79_005773, Sec61b, Ddost, I79_007763, Krtcap2, Ssr1, Sec61g, Ssr2, I79_009951, Samd7, Mlec, I79_010384, Rpn1, I79_011900, I79_013208, Dad1, Ssr4, Tusc3, I79_019448, Stt3a, I79_021822, I79_022991, Ostc -> Oligosaccharyltransferase complex, and Post-translational protein targeting to membrane, translocation
Tmtc2, Dstyk, I79_010582, Pitpnm3, I79_013740, I79_018524 -> Synthesis of PI, and Protein O-mannosyl-transferase TMTC, DUF1736
Stt3b, I79_002617, Rpn2, Ssr3, I79_005773, Ddost, Krtcap2, Ssr1, Ssr2, Mlec, Rpn1, I79_011900, Dad1, Ssr4, Tusc3, Stt3a, I79_021822, Ostc -> Oligosaccharyltransferase complex, and Sec61 translocon complex
Minar1, Slc8a3, I79_014629, I79_017046, Dusp18 -> Sodium/calcium exchanger protein, and Intracellular sodium activated potassium channel activity
I79_006021, I79_022990, I79_024505, I79_022993, I79_025830 -> EKC/KEOPS complex, and Atypical dual specificity phosphatase, subfamily B
Stt3b, I79_002617, Rpn2, I79_005773, Ddost, Mlec, Rpn1, I79_011900, Dad1, Tusc3, Stt3a -> Oligosaccharyltransferase complex
I79_000447, Znf316, Bahcc1, I79_003081, Inava, I79_007737, Msln, Shisa5, I79_014785, I79_016864, I79_018591, H671_4g11948, Psca, H671_3g10407, I79_023982, I79_024859, I79_025221, I79_025724 -> Mostly uncharacterized, incl. GOLM1/CASC4 family, and RNPHF zinc finger
I79_000447, Znf316, Bahcc1, I79_003081, Inava, Msln, Shisa5, I79_014785, I79_016864, Psca -> Mixed, incl. Pre-pro-megakaryocyte potentiating factor precursor (Mesothelin), and CCDC120/INAVA
Znf316, I79_003081, Inava, Shisa5, I79_014785 -> Mixed, incl. CCDC120/INAVA, and Wnt and FGF inhibitory regulator
I79_007737, I79_018591, H671_4g11948, H671_3g10407, I79_024859, I79_025221, I79_025724 -> Mixed, incl. GOLM1/CASC4 family, and RNPHF zinc finger
I79_003006, I79_003012, Synj2bp, I79_005364, Arl11, I79_007973, Jtb, I79_008111, I79_008207, Dnase2, I79_009277, Arl14, CgPICR_006178, I79_010693, H671_1g2314, I79_011743, Dnase2b, Tmem132c, I79_012546, Tmem132d, Usp38, I79_013615, H671_3g9126, Fam210a, I79_014903, I79_014978, Anks1b, Sgsm3, Dnase1, Tmem132b, I79_017243, I79_017531, I79_017713, I79_017717, I79_018068, H671_2g6122, I79_019192, I79_019197, Znf746, Dnase1l1, I79_022244, Prr5, I79_025567, I79_025650 -> Mixed, incl. Transmembrane protein 132, and DNA catabolic process, endonucleolytic
I79_005364, I79_007973, I79_008111, I79_008207, Arl14, CgPICR_006178, I79_010693, H671_1g2314, I79_011743, Tmem132c, I79_012546, Tmem132d, Usp38, I79_013615, H671_3g9126, I79_014903, I79_014978, Anks1b, Sgsm3, Tmem132b, I79_017243, I79_017531, I79_018068, Znf746, I79_022244, I79_025650 -> Mixed, incl. Transmembrane protein 132, and Domain involved in Ras-like GTPase signaling
I79_007973, I79_008111, I79_008207, Arl14, I79_010693, Tmem132c, I79_012546, Tmem132d, Usp38, I79_013615, H671_3g9126, Anks1b, I79_017243, I79_017531, I79_018068, I79_022244, I79_025650 -> Mixed, incl. Transmembrane protein 132, and Regulation of synaptic plasticity by receptor localization to synapse
I79_007973, I79_008111, I79_013615, H671_3g9126, Anks1b, I79_017531 -> Mixed, incl. Regulation of synaptic plasticity by receptor localization to synapse, and Caskin, C-terminal
Rpn2, Ddost, Rpn1, Dad1, Tusc3, Stt3a -> Oligosaccharyltransferase complex
Tmem132c, Tmem132d, I79_017243, I79_018068, I79_025650 -> Transmembrane protein 132
I79_005364, H671_1g2314, I79_011743, I79_014903, I79_014978, Sgsm3, Znf746 -> Mixed, incl. Small G protein signalling modulator 1/2, PH domain, and Islet cell autoantigen 1/Ica1-like
I79_003006, I79_003012, Synj2bp, Arl11, Dnase2, I79_009277, Dnase2b, Dnase1, I79_017713, I79_017717, H671_2g6122, I79_019192, I79_019197, Dnase1l1, Prr5, I79_025567 -> Mixed, incl. Deoxyribonuclease I, active site, and Deoxyribonuclease II
